L-histidine biosynthesis in Niabella soli DSM 19437

Class: Amino-acid biosynthesis. Proteins placed by automatic annotation (unreviewed entries).

Sub-pathway: L-histidine from 5-phospho-alpha-D-ribose 1-diphosphate
Step 1 of 9: ATP phosphoribosyltransferase (EC 2.4.2.17). Genes: hisG (NIASO_06275, W0F095)
  1-(5-phospho-beta-D-ribosyl)-ATP + diphosphate = 5-phospho-alpha-D-ribose 1-diphosphate + ATP [RHEA:18473]
Step 3 of 9: phosphoribosyl-AMP cyclohydrolase (EC 3.5.4.19); phosphoribosyl-ATP diphosphatase (EC 3.6.1.31). Genes: hisI (NIASO_06320, W0EZ90)
  1-(5-phospho-beta-D-ribosyl)-5'-AMP + H2O = 1-(5-phospho-beta-D-ribosyl)-5-[(5-phospho-beta-D-ribosylamino)methylideneamino]imidazole-4-carboxamide [RHEA:20049]
  1-(5-phospho-beta-D-ribosyl)-ATP + H2O = 1-(5-phospho-beta-D-ribosyl)-5'-AMP + diphosphate + H(+) [RHEA:22828]
Step 4 of 9: 1-(5-phosphoribosyl)-5-[(5-phosphoribosylamino)methylideneamino]imidazole-4-carboxamide isomerase (EC 5.3.1.16). Genes: hisA (NIASO_06305, W0EVP2)
  1-(5-phospho-beta-D-ribosyl)-5-[(5-phospho-beta-D-ribosylamino)methylideneamino]imidazole-4-carboxamide = 5-[(5-phospho-1-deoxy-D-ribulos-1-ylimino)methylamino]-1-(5-phospho-beta-D-ribosyl)imidazole-4-carboxamide [RHEA:15469]
Step 5 of 9: imidazole glycerol-phosphate synthase (EC 4.3.2.10). Genes: hisF (NIASO_06315, W0EVQ3), NIASO_01460 (W0EYF8)
  5-[(5-phospho-1-deoxy-D-ribulos-1-ylimino)methylamino]-1-(5-phospho-beta-D-ribosyl)imidazole-4-carboxamide + L-glutamine = D-erythro-1-(imidazol-4-yl)glycerol 3-phosphate + 5-amino-1-(5-phospho-beta-D-ribosyl)imidazole-4-carboxamide + L-glutamate + H(+) [RHEA:24793]
Step 5 of 9: imidazole glycerol-phosphate synthase (EC 4.3.2.10); glutaminase (EC 3.5.1.2). Genes: hisH (NIASO_01465, W0ETU2), hisH (NIASO_06295, W0EZ85)
  5-[(5-phospho-1-deoxy-D-ribulos-1-ylimino)methylamino]-1-(5-phospho-beta-D-ribosyl)imidazole-4-carboxamide + L-glutamine = D-erythro-1-(imidazol-4-yl)glycerol 3-phosphate + 5-amino-1-(5-phospho-beta-D-ribosyl)imidazole-4-carboxamide + L-glutamate + H(+) [RHEA:24793]
  L-glutamine + H2O = L-glutamate + NH4(+) [RHEA:15889]
Step 6 of 9: imidazoleglycerol-phosphate dehydratase (EC 4.2.1.19); histidinol-phosphatase (EC 3.1.3.15). Genes: hisB (NIASO_06290, W0EVQ0)
  D-erythro-1-(imidazol-4-yl)glycerol 3-phosphate = 3-(imidazol-4-yl)-2-oxopropyl phosphate + H2O [RHEA:11040]
  L-histidinol phosphate + H2O = L-histidinol + phosphate [RHEA:14465]
Step 7 of 9: histidinol-phosphate transaminase (EC 2.6.1.9). Genes: hisC (NIASO_06285, W0F0L0)
  L-histidinol phosphate + 2-oxoglutarate = 3-(imidazol-4-yl)-2-oxopropyl phosphate + L-glutamate [RHEA:23744]
Step 9 of 9: histidinol dehydrogenase (EC 1.1.1.23). Genes: hisD (NIASO_06280, W0EVN6)
  L-histidinol + 2 NAD(+) + H2O = L-histidine + 2 NADH + 3 H(+) [RHEA:20641]
